Pathway: Integrated stress response (ISR) signaling pathway - Polaribacter vadi
KEGG pathway pob04156
Organism: Polaribacter vadi (Prokaryotes > Bacteria > Bacteroidota > Polaribacter)
The steps and any description are KEGG's general ones. This genome's genes are matched to them by orthology.
Class: Cellular Processes > Cell growth and death

Genes:
  LPB03_05685: molecular chaperone HtpG [K04079]
  LPB03_00195: tRNA-Met [K14230]
  LPB03_08680: tRNA-Met [K14230]
  LPB03_11135: tRNA-Met [K14230]
  LPB03_06810: molecular chaperone DnaK [K04043]
  LPB03_13720: chaperonin GroL [K04077; EC 5.6.1.7]
